A KEGG organism pathway
Organism: Cupriavidus taiwanensis (Prokaryotes > Bacteria > Betaproteobacteria > Cupriavidus)
Projected from a reference pathway through KEGG orthologs, so not all of it need apply to this organism.

[Reactions]
UDP-glucose <=> UDP-glucuronate. UDP-glucose + H2O + 2 NAD+ <=> UDP-glucuronate + 2 NADH + 2 H+ (R00286, EC 1.1.1.22). Catalysed by UDPglucose 6-dehydrogenase: ugd (RALTA_A0783).
D-Glucose 1-phosphate => UDP-glucose. UTP + D-Glucose 1-phosphate <=> Diphosphate + UDP-glucose (R00289, EC 2.7.7.9). Catalysed by UTP--glucose-1-phosphate uridylyltransferase: galU1 (RALTA_A2251), galU2 (RALTA_A1643).
D-Fructuronate <=> D-Mannonate. D-Mannonate + NAD+ <=> D-Fructuronate + NADH + H+ (R02454, EC 1.1.1.57). Catalysed by fructuronate reductase: RALTA_A2838.
D-Mannonate <=> 2-Dehydro-3-deoxy-D-gluconate. D-Mannonate <=> 2-Dehydro-3-deoxy-D-gluconate + H2O (R05606, EC 4.2.1.8). Catalysed by mannonate dehydratase: uxuA (RALTA_A1563); mannonate dehydratase: rspA (RALTA_A2840).
L-Gulonate <=> D-Fructuronate. L-Gulonate + NAD+ <=> D-Fructuronate + NADH + H+ (R10848, EC 1.1.1.380). Catalysed by L-gulonate 5-dehydrogenase: rspB (RALTA_A2841).
2,5-Dioxopentanoate => 2-Oxoglutarate. 2,5-Dioxopentanoate + NADP+ + H2O <=> 2-Oxoglutarate + NADPH + H+ (R00264, EC 1.2.1.26). Catalysed by 2,5-dioxopentanoate dehydrogenase: RALTA_B0219, aldH (RALTA_B0136).
2,5-Dioxopentanoate => 2-Oxoglutarate. 2,5-Dioxopentanoate + NAD+ + H2O <=> 2-Oxoglutarate + NADH + H+ (R11768, EC 1.2.1.-). Catalysed by alpha-ketoglutaric semialdehyde dehydrogenase: betB2 (RALTA_B1578), RALTA_A1232.
D-Ribulose 5-phosphate <=> D-Xylulose 5-phosphate (R01529, EC 5.1.3.1). Catalysed by ribulose-phosphate 3-epimerase: rpe (RALTA_A2769), cbbE (RALTA_B1697).

Name of this pathway: Pentose and glucuronate interconversions - Cupriavidus taiwanensis
KEGG pathway cti00040
Class: Metabolism > Carbohydrate metabolism
